Glycogen biosynthesis in Paraphaeosphaeria sporulosa

Class: Glycan biosynthesis. Proteins placed by automatic annotation (unreviewed entries).

Member: glycogen(starch) synthase (EC 2.4.1.11). Genes: CC84DRAFT_1147373 (A0A177CAF0)
  [(1->4)-alpha-D-glucosyl](n) + UDP-alpha-D-glucose = [(1->4)-alpha-D-glucosyl](n+1) + UDP + H(+) [RHEA:18549]
Other members. Genes: CC84DRAFT_628004 (A0A177CHR4), CC84DRAFT_1161755 (A0A177CVB2)
